Arginine biosynthesis - Pseudolactococcus raffinolactis
KEGG pathway lrn00220
Organism: Pseudolactococcus raffinolactis (Prokaryotes > Bacteria > Bacilli > Pseudolactococcus)
Derived from the reference map by orthology, which does not show that the pathway is active here.
Class: Metabolism > Amino acid metabolism

## Ornithine biosynthesis, glutamate => ornithine (module M00028, complete in this genome)
1) L-Glutamate => N-Acetyl-L-glutamate. Acetyl-CoA + L-Glutamate <=> CoA + N-Acetyl-L-glutamate (R00259, EC 2.3.1.1). Catalysed by glutamate N-acetyltransferase / amino-acid N-acetyltransferase: CMV25_00040.
2) N-Acetyl-L-glutamate => N-Acetyl-L-glutamate 5-phosphate. ATP + N-Acetyl-L-glutamate <=> ADP + N-Acetyl-L-glutamate 5-phosphate (R02649, EC 2.7.2.8). Catalysed by acetylglutamate kinase: argB (CMV25_00030).
3) N-Acetyl-L-glutamate 5-phosphate => N-Acetyl-L-glutamate 5-semialdehyde. N-Acetyl-L-glutamate 5-semialdehyde + Orthophosphate + NADP+ <=> N-Acetyl-L-glutamate 5-phosphate + NADPH + H+ (R03443, EC 1.2.1.38). Catalysed by N-acetyl-gamma-glutamyl-phosphate reductase: CMV25_00045.
4) N-Acetyl-L-glutamate 5-semialdehyde => N-Acetylornithine. N-Acetylornithine + 2-Oxoglutarate <=> N-Acetyl-L-glutamate 5-semialdehyde + L-Glutamate (R02283, EC 2.6.1.11). Catalysed by acetylornithine/N-succinyldiaminopimelate aminotransferase: argD (CMV25_00035).
5) N-Acetylornithine <=> L-Ornithine. N-Acetylornithine + L-Glutamate <=> L-Ornithine + N-Acetyl-L-glutamate (R02282, EC 2.3.1.35). Catalysed by glutamate N-acetyltransferase / amino-acid N-acetyltransferase: CMV25_00040.

## Arginine biosynthesis, ornithine => arginine (module M00844, complete in this genome)
1) Carbamoyl phosphate + L-Ornithine => L-Citrulline. Carbamoyl phosphate + L-Ornithine <=> Orthophosphate + L-Citrulline (R01398, EC 2.1.3.3). Catalysed by ornithine carbamoyltransferase: argF (CMV25_08335).
2) L-Citrulline + L-Aspartate => N-(L-Arginino)succinate. ATP + L-Citrulline + L-Aspartate <=> AMP + Diphosphate + N-(L-Arginino)succinate (R01954, EC 6.3.4.5). Catalysed by argininosuccinate synthase: CMV25_06630.
3) N-(L-Arginino)succinate => L-Arginine + Fumarate. N-(L-Arginino)succinate <=> Fumarate + L-Arginine (R01086, EC 4.3.2.1). Catalysed by argininosuccinate lyase: argH (CMV25_06635).

## Ornithine-ammonia cycle (module M00978, partly present)
1) Ammonia => L-Glutamine. ATP + L-Glutamate + Ammonia <=> ADP + Orthophosphate + L-Glutamine (R00253, EC 6.3.1.2). Catalysed by glutamine synthetase: CMV25_03640, glnA (CMV25_03645).
2) L-Glutamine => Carbamoyl phosphate. 2 ATP + L-Glutamine + HCO3- + H2O <=> 2 ADP + Orthophosphate + L-Glutamate + Carbamoyl phosphate (R00575, EC 6.3.5.5). Catalysed by carbamoyl-phosphate synthase large subunit: CMV25_09280; carbamoyl-phosphate synthase small subunit: CMV25_09275.
3) Carbamoyl phosphate => L-Citrulline. Reaction R01398 (argF), as in step 1 of module M00844.
4) L-Citrulline => N-(L-Arginino)succinate. Reaction R01954 (CMV25_06630), as in step 2 of module M00844.
5) N-(L-Arginino)succinate => L-Arginine. Reaction R01086 (argH), as in step 3 of module M00844.
6) L-Arginine => CO2 + Ammonia. Reaction R13308. No gene is listed for this step.

## Further reactions
Ammonia <=> Carbamoyl phosphate. ATP + Ammonia + HCO3- <=> ADP + Carbamoyl phosphate + H2O (R00150, EC 2.7.2.2). Catalysed by carbamate kinase: CMV25_06410.
L-Glutamate <=> Ammonia. L-Glutamate + NADP+ + H2O <=> 2-Oxoglutarate + Ammonia + NADPH + H+ (R00248, EC 1.4.1.4). Catalysed by glutamate dehydrogenase (NADP+): CMV25_00595.
L-Glutamine => Ammonia. L-Glutamine + H2O <=> L-Glutamate + Ammonia (R00256, EC 6.3.5.5). Catalysed by carbamoyl-phosphate synthase large subunit: CMV25_09280; carbamoyl-phosphate synthase small subunit: CMV25_09275.
2-Oxoglutarate => L-Glutamate. L-Alanine + 2-Oxoglutarate <=> Pyruvate + L-Glutamate (R00258, EC 2.6.1.2). Catalysed by alanine-synthesizing transaminase: CMV25_06685.

## Modules complete in this genome
Ornithine biosynthesis, glutamate => ornithine (M00028)
Arginine biosynthesis, ornithine => arginine (M00844)
